Valine, leucine and isoleucine biosynthesis in Candidatus Aciduliprofundum sp. MAR08-339
Subsystem of KBase model GCF_000327505.1, a genome-scale metabolic model of Candidatus Aciduliprofundum sp. MAR08-339. It holds 6 reactions and 7 genes.
The model file names no subsystems; reactions are grouped by the subsystem or pathway that their identifiers have in BiGG, VMH, KEGG or MetaCyc, so a group may be only a fragment of its pathway.

1. 3-Isopropylmalate hydro-lyase, EC 4.2.1.33
   3-Isopropylmalate ⇌ H2O + 2-Isopropylmaleate  (cytosol)
   Genes: (ACIM339_RS05045 and ACIM339_RS04440) or (ACIM339_RS05040 and ACIM339_RS04120 and ACIM339_RS01765 and ACIM339_RS04435) or (ACIM339_RS04435 and ACIM339_RS05045 and ACIM339_RS04440 and ACIM339_RS05040 and ACIM339_RS04120 and ACIM339_RS01765)

2. 2-Isopropylmalate hydro-lyase, EC 4.2.1.33
   2-Isopropylmalate ⇌ H2O + 2-Isopropylmaleate  (cytosol)
   Genes: (ACIM339_RS05045 and ACIM339_RS04440) or (ACIM339_RS05040 and ACIM339_RS04120 and ACIM339_RS01765 and ACIM339_RS04435) or (ACIM339_RS04435 and ACIM339_RS05045 and ACIM339_RS04440 and ACIM339_RS05040 and ACIM339_RS04120 and ACIM339_RS01765)

3. 3-Isopropylmalate:NAD+ oxidoreductase, EC 1.1.1.85
   NAD + 3-Isopropylmalate ⇌ NADH + H+ + 2-isopropyl-3-oxosuccinate  (cytosol)
   Genes: ACIM339_RS04270

4. (R)-2,3-Dihydroxy-3-methylpentanoate hydro-lyase, EC 4.2.1.9
   2,3-Dihydroxy-3-methylvalerate → H2O + 3MOP  (cytosol)

5. L-Isoleucine:NAD+ oxidoreductase(deaminating), EC 1.4.1.9
   NADH + NH3 + H+ + 3MOP → H2O + NAD + L-Isoleucine  (cytosol)

6. pyruvate:2-oxobutanoate acetaldehydetransferase (decarboxylating), EC 2.2.1.6
   Pyruvate + H+ + 2-Oxobutyrate → CO2 + 2-Aceto-2-hydroxybutanoate  (cytosol)

Genes: ACIM339_RS05045, ACIM339_RS04440, ACIM339_RS05040, ACIM339_RS04120, ACIM339_RS01765, ACIM339_RS04435, ACIM339_RS04270